Pathway: Pyrimidine metabolism - Sphingomonas panacisoli
KEGG pathway spai00240
Organism: Sphingomonas panacisoli (Prokaryotes > Bacteria > Alphaproteobacteria > Sphingomonas)
The steps and any description are KEGG's general ones. This genome's genes are matched to them by orthology.
Only part of this genome's gene assignments is listed here.
Class: Metabolism > Nucleotide metabolism

[Pyrimidine deoxyribonucleotide biosynthesis, UDP => dTTP (module M00938, complete in this genome)]
Step 1: UDP => dUDP. dUDP + Thioredoxin disulfide + H2O <=> Thioredoxin + UDP (R02018, EC 1.17.4.1). Catalysed by ribonucleoside-diphosphate reductase alpha chain: FPZ24_03810; ribonucleoside-diphosphate reductase beta chain: FPZ24_03785.
Step 2: dUDP <=> dUTP. ATP + dUDP <=> ADP + dUTP (R02331, EC 2.7.4.6). Catalysed by nucleoside-diphosphate kinase: FPZ24_08705.
Step 3: dUTP => dUMP. dUTP + H2O <=> dUMP + Diphosphate (R02100, EC 3.6.1.23). Catalysed by dUTP diphosphatase: FPZ24_05365.
Step 4: dUMP => dTMP. dUMP + 5,10-Methylenetetrahydrofolate <=> Dihydrofolate + dTMP (R02101, EC 2.1.1.45). Catalysed by thymidylate synthase: FPZ24_12470.
Step 5: dTMP => dTDP. ATP + dTMP <=> ADP + dTDP (R02094, EC 2.7.4.9). Catalysed by dTMP kinase: FPZ24_08535.
Step 6: dTDP <=> dTTP. ATP + dTDP <=> ADP + dTTP (R02093, EC 2.7.4.6). Catalysed by nucleoside-diphosphate kinase: FPZ24_08705.

[Pyrimidine ribonucleotide biosynthesis, UMP => UDP/UTP,CDP/CTP (module M00052, complete in this genome)]
Step 1: UMP <=> UDP. ATP + UMP <=> ADP + UDP (R00158, EC 2.7.4.22). Catalysed by uridylate kinase: FPZ24_08455.
Step 2: UDP <=> UTP. ATP + UDP <=> ADP + UTP (R00156, EC 2.7.4.6). Catalysed by nucleoside-diphosphate kinase: FPZ24_08705.
Step 3: UTP => CTP. ATP + UTP + Ammonia <=> ADP + Orthophosphate + CTP (R00571, EC 6.3.4.2). Catalysed by CTP synthase: FPZ24_08985. Alternatively: ATP + UTP + L-Glutamine + H2O <=> ADP + Orthophosphate + CTP + L-Glutamate (R00573, EC 6.3.4.2). Catalysed by CTP synthase: FPZ24_08985.
Step 4: CTP <=> CDP. ATP + CDP <=> ADP + CTP (R00570, EC 2.7.4.6). Catalysed by nucleoside-diphosphate kinase: FPZ24_08705.

[Deoxyribonucleotide biosynthesis, ADP/GDP/CDP/UDP => dATP/dGTP/dCTP/dUTP (module M00053, complete in this genome)]
Step 1: ADP => dADP. dADP + Thioredoxin disulfide + H2O <=> Thioredoxin + ADP (R02017, EC 1.17.4.1). Catalysed by ribonucleoside-diphosphate reductase alpha chain: FPZ24_03810; ribonucleoside-diphosphate reductase beta chain: FPZ24_03785.
Step 2: dADP => dATP. ATP + dADP <=> ADP + dATP (R01137, EC 2.7.4.6). Catalysed by nucleoside-diphosphate kinase: FPZ24_08705.
Step 3: New starting compound: GDP => dGDP. dGDP + Thioredoxin disulfide + H2O <=> GDP + Thioredoxin (R02019, EC 1.17.4.1). Catalysed by ribonucleoside-diphosphate reductase alpha chain: FPZ24_03810; ribonucleoside-diphosphate reductase beta chain: FPZ24_03785.
Step 4: dGDP => dGTP. ATP + dGDP <=> ADP + dGTP (R01857, EC 2.7.4.6). Catalysed by nucleoside-diphosphate kinase: FPZ24_08705.
Step 5: New starting compound: CDP => dCDP. dCDP + Thioredoxin disulfide + H2O <=> Thioredoxin + CDP (R02024, EC 1.17.4.1). Catalysed by ribonucleoside-diphosphate reductase alpha chain: FPZ24_03810; ribonucleoside-diphosphate reductase beta chain: FPZ24_03785.
Step 6: dCDP <=> dCTP. ATP + dCDP <=> ADP + dCTP (R02326, EC 2.7.4.6). Catalysed by nucleoside-diphosphate kinase: FPZ24_08705.
Step 7: New starting compound: UDP => dUDP. Reaction R02018 (FPZ24_03810, FPZ24_03785), as in step 1 of module M00938.
Step 8: dUDP <=> dUTP. Reaction R02331 (FPZ24_08705), as in step 2 of module M00938.

[De novo pyrimidine biosynthesis, glutamine (+ PRPP) => UMP (module M00051, partly present)]
Step 1: L-Glutamine => Carbamoyl phosphate. 2 ATP + L-Glutamine + HCO3- + H2O <=> 2 ADP + Orthophosphate + L-Glutamate + Carbamoyl phosphate (R00575, EC 6.3.5.5). Catalysed by carbamoyl-phosphate synthase large subunit: carB (FPZ24_06975); carbamoyl-phosphate synthase small subunit: carA (FPZ24_06960).
Step 2: Carbamoyl phosphate => N-Carbamoyl-L-aspartate. Carbamoyl phosphate + L-Aspartate <=> Orthophosphate + N-Carbamoyl-L-aspartate (R01397, EC 2.1.3.2). Catalysed by aspartate carbamoyltransferase catalytic subunit: FPZ24_07760.
Step 3: N-Carbamoyl-L-aspartate <=> (S)-Dihydroorotate. (S)-Dihydroorotate + H2O <=> N-Carbamoyl-L-aspartate (R01993, EC 3.5.2.3). Catalysed by dihydroorotase: FPZ24_07755, pyrC (FPZ24_15325).
Step 4: (S)-Dihydroorotate <=> Orotate. (S)-Dihydroorotate + Quinone <=> Orotate + Hydroquinone (R01868, EC 1.3.5.2). Catalysed by dihydroorotate dehydrogenase: FPZ24_12250.
Step 5: Orotate + 5-Phospho-alpha-D-ribose 1-diphosphate <=> Orotidine 5'-phosphate. Orotidine 5'-phosphate + Diphosphate <=> Orotate + 5-Phospho-alpha-D-ribose 1-diphosphate (R01870, EC 2.4.2.10). Catalysed by orotate phosphoribosyltransferase: pyrE (FPZ24_02290).
Step 6: Orotidine 5'-phosphate => UMP. Orotidine 5'-phosphate <=> UMP + CO2 (R00965, EC 4.1.1.23). Catalysed by orotidine-5'-phosphate decarboxylase: pyrF (FPZ24_07310).

[Pyrimidine degradation, uracil => 3-hydroxypropanoate (module M00939, partly present)]
Step 1: Uracil => (Z)-3-Ureidoacrylate peracid. Uracil + Reduced FMN + Oxygen <=> (Z)-3-Ureidoacrylate peracid + FMN (R09936, EC 1.14.99.46). Catalysed by pyrimidine oxygenase: rutA (FPZ24_08920).
Step 2: (Z)-3-Ureidoacrylate peracid => (Z)-3-Peroxyaminoacrylate. (Z)-3-Ureidoacrylate peracid + H2O <=> (Z)-3-Peroxyaminoacrylate + Carbamate (R09947, EC 3.5.1.110). Catalysed by ureidoacrylate peracid hydrolase: rutB (FPZ24_08935).
Step 3: (Z)-3-Peroxyaminoacrylate <=> Aminoacrylate (R09982). Catalysed by aminoacrylate peracid reductase: rutC (FPZ24_08930).
Step 4: Aminoacrylate => 3-Oxopropanoate. Aminoacrylate + H2O <=> 3-Oxopropanoate + Ammonia (R09983, EC 3.5.1.-). Catalysed by aminoacrylate hydrolase: rutD (FPZ24_08925).
Step 5: 3-Oxopropanoate => 3-Hydroxypropanoate. Reaction R09289.

[Further reactions]
dUMP => dUDP. ATP + dUMP <=> ADP + dUDP (R02098, EC 2.7.4.9). Catalysed by dTMP kinase: FPZ24_08535.
Deoxyuridine => dUMP. ATP + Deoxyuridine <=> ADP + dUMP (R02099, EC 2.7.1.21). Catalysed by thymidine kinase: FPZ24_00850.
Thymidine => dTMP. ATP + Thymidine <=> ADP + dTMP (R01567, EC 2.7.1.21). Catalysed by thymidine kinase: FPZ24_00850.
dTTP => dTMP. dTTP + H2O <=> dTMP + Diphosphate (R11323, EC 3.6.1.9, 3.6.1.-). Catalysed by nucleoside triphosphate diphosphatase: mazG (FPZ24_08565); nucleoside triphosphate pyrophosphatase: maf (FPZ24_12775).
Ureidoacrylate => Aminoacrylate + Carbamate. Ureidoacrylate + H2O <=> Aminoacrylate + Carbamate (R09980, EC 3.5.1.110). Catalysed by ureidoacrylate peracid hydrolase: rutB.
UTP => UMP. UTP + H2O <=> UMP + Diphosphate (R00662, EC 3.6.1.9, 3.6.1.-). Catalysed by nucleoside triphosphate diphosphatase: mazG; nucleoside triphosphate pyrophosphatase: maf.
CTP => CMP. CTP + H2O <=> CMP + Diphosphate (R00515, EC 3.6.1.9, 3.6.1.-). Catalysed by nucleoside triphosphate diphosphatase: mazG; nucleoside triphosphate pyrophosphatase: maf.
CMP <=> CDP. ATP + CMP <=> ADP + CDP (R00512, EC 2.7.4.25). Catalysed by CMP/dCMP kinase: FPZ24_06100.
dCMP <=> dCDP. ATP + dCMP <=> ADP + dCDP (R01665, EC 2.7.4.25). Catalysed by CMP/dCMP kinase: FPZ24_06100.
2'-Deoxy-5-hydroxymethylcytidine-5'-diphosphate => 2'-Deoxy-5-hydroxymethylcytidine-5'-triphosphate. 2'-Deoxy-5-hydroxymethylcytidine-5'-diphosphate + ATP <=> 2'-Deoxy-5-hydroxymethylcytidine-5'-triphosphate + ADP (R00139, EC 2.7.4.6). Catalysed by nucleoside-diphosphate kinase: FPZ24_08705.
Deoxycytidine => Deoxyuridine. Deoxycytidine + H2O <=> Deoxyuridine + Ammonia (R02485, EC 3.5.4.5). Catalysed by cytidine deaminase: FPZ24_10130.
dCTP => dUTP. dCTP + H2O <=> dUTP + Ammonia (R02325, EC 3.5.4.13). Catalysed by dCTP deaminase: FPZ24_10140.
Cytidine => Uridine. Cytidine + H2O <=> Uridine + Ammonia (R01878, EC 3.5.4.5). Catalysed by cytidine deaminase: FPZ24_10130.

[Modules complete in this genome]
Pyrimidine ribonucleotide biosynthesis, UMP => UDP/UTP,CDP/CTP (M00052)
Deoxyribonucleotide biosynthesis, ADP/GDP/CDP/UDP => dATP/dGTP/dCTP/dUTP (M00053)
Pyrimidine deoxyribonucleotide biosynthesis, UDP => dTTP (M00938)
